DTTP biosynthesis in Neisseria brasiliensis

Class: Pyrimidine metabolism. Proteins placed by automatic annotation (unreviewed entries).

Member: thymidylate synthase (EC 2.1.1.45). Genes: thyA (GJU80_03635, A0A7X2GZ14)
  dUMP + (6R)-5,10-methylene-5,6,7,8-tetrahydrofolate = 7,8-dihydrofolate + dTMP [RHEA:12104]
